Organism: Fragaria vesca
Source: MapMan bin assignment (PLAZA 5.0)

Genes assigned to this bin (2):
- FvH4_6g53520
- FvH4_4g23830

MapMan bin: Protein translocation > mitochondrion > outer mitochondrion membrane TOM translocation system > component Tom20
Identifier: 23.2.1.5
Parent bin: Protein translocation > mitochondrion > outer mitochondrion membrane TOM translocation system
